Pathway: Ribosome biogenesis in eukaryotes - Nocardioides baekrokdamisoli
KEGG pathway nbe03008
Organism: Nocardioides baekrokdamisoli (Prokaryotes > Bacteria > Actinomycetota > Nocardioides)
Derived from the reference map by orthology, which does not show that the pathway is active here.
Only part of this genome's gene assignments is listed here.
Class: Genetic Information Processing > Translation

[Genes]
* rnc (Back2_24800): ribonuclease 3 [K03685; EC 3.1.26.3]
* orn (Back2_08690): oligoribonuclease [K13288; EC 3.1.-.-]
